Flp/Tad pili in Nordella HKS 07

Genome GCF_011046735.1 (Alphaproteobacteria); 10 of 12 orthologous groups present.

- CpaA, Flp/Tad pilus assembly peptidase CpaA/TadV (COG4960): G5V57_RS14530 (WP_165168186.1, 166 aa)
- CpaB, Flp/Tad pilus assembly protein CpaB/RcpC (COG3745): G5V57_RS14535 (WP_165168187.1, 273 aa)
- CpaC, Flp/Tad pilus assembly secretin CpaC/RcpA (COG4964): G5V57_RS11825 (WP_165167709.1, 153 aa), G5V57_RS14540 (WP_165168188.1, 476 aa)
- CpaE, Flp/Tad pilus assembly ATPase CpaE/TadZ, contains N-terminal REC/TadZ_N domain (COG4963): G5V57_RS14550 (WP_165168190.1, 417 aa)
- CpaF, Flp/Tad pilus assembly ATPase CpaF/TadA (COG4962): G5V57_RS14555 (WP_206530265.1, 507 aa)
- Flp, Flp/Tad pilus pilin protein Flp (COG3847): G5V57_RS04940 (WP_165166460.1, 57 aa), G5V57_RS14525 (WP_165168185.1, 57 aa)
- TadB, Flp/Tad pilus assembly platform protein TadB (COG4965): G5V57_RS14560 (WP_165168191.1, 335 aa)
- TadC, Flp/Tad pilus assembly platform protein TadC (COG2064): G5V57_RS14565 (WP_165168192.1, 321 aa)
- TadD, Flp/Tad pilus assembly pilotin TadD, contains TPR repeats (COG5010): G5V57_RS00865 (WP_165165748.1, 178 aa), G5V57_RS07495 (WP_165166914.1, 593 aa), G5V57_RS09070 (WP_165167189.1, 357 aa), G5V57_RS14570 (WP_165168193.1, 252 aa), G5V57_RS15520 (WP_165168451.1, 579 aa), G5V57_RS15530 (WP_165168453.1, 513 aa), G5V57_RS15580 (WP_165168471.1, 766 aa), G5V57_RS26790 (WP_165171111.1, 186 aa), G5V57_RS29035 (WP_165171897.1, 527 aa), G5V57_RS32325 (WP_165173124.1, 663 aa)
- TadE, Flp/Tad pilus assembly protein TadE/TadG (TadG includes C-terminal von Willebrand factor A (vWFA) domain) (COG4961): G5V57_RS11815 (WP_165167707.1, 187 aa), G5V57_RS11820 (WP_165167708.1, 177 aa)
Not found in this genome: RcpB (COG6008), TadF (COG6007)
